Formaldehyde degradation in Acidihalobacter ferrooxydans

Class: One-carbon metabolism. Proteins placed by automatic annotation (unreviewed entries).

Sub-pathway: formate from formaldehyde (glutathione route)
Step 1 of 3: S-(hydroxymethyl)glutathione synthase (EC 4.4.1.22). Genes: gfa (BW247_08310, A0A1P8UGY2)
  S-(hydroxymethyl)glutathione = glutathione + formaldehyde [RHEA:22488]
